A KEGG organism pathway
Organism: Pediococcus siamensis (Prokaryotes > Bacteria > Bacilli > Pediococcus)
Projected from a reference pathway through KEGG orthologs, so not all of it need apply to this organism.
Only part of this genome's gene assignments is listed here.

Reactions
  1-(5'-Phosphoribosyl)-5-amino-4-(N-succinocarboxamide)-imidazole <=> 1-(5'-Phosphoribosyl)-5-amino-4-imidazolecarboxamide. 1-(5'-Phosphoribosyl)-5-amino-4-(N-succinocarboxamide)-imidazole <=> Fumarate + 1-(5'-Phosphoribosyl)-5-amino-4-imidazolecarboxamide (R04559, EC 4.3.2.2). Catalysed by adenylosuccinate lyase: purB (ACLJJ6_01555).
  N6-(1,2-Dicarboxyethyl)-AMP => AMP. N6-(1,2-Dicarboxyethyl)-AMP <=> Fumarate + AMP (R01083, EC 4.3.2.2). Catalysed by adenylosuccinate lyase: purB.
  Xanthosine 5'-phosphate => GMP. ATP + Xanthosine 5'-phosphate + Ammonia <=> AMP + Diphosphate + GMP (R01230, EC 6.3.5.2). Catalysed by GMP synthase (glutamine-hydrolysing): guaA (ACLJJ6_02180).
  Xanthosine 5'-phosphate => GMP. ATP + Xanthosine 5'-phosphate + L-Glutamine + H2O <=> AMP + Diphosphate + GMP + L-Glutamate (R01231, EC 6.3.5.2). Catalysed by GMP synthase (glutamine-hydrolysing): guaA.
  D-Ribose 5-phosphate => 5-Phospho-alpha-D-ribose 1-diphosphate. ATP + D-Ribose 5-phosphate <=> AMP + 5-Phospho-alpha-D-ribose 1-diphosphate (R01049, EC 2.7.6.1). Catalysed by ribose-phosphate pyrophosphokinase: ACLJJ6_03835.
  Adenine => Hypoxanthine. Adenine + H2O <=> Hypoxanthine + Ammonia (R01244, EC 3.5.4.2). Catalysed by adenine deaminase: ade (ACLJJ6_10730).
  Hypoxanthine => IMP. IMP + Diphosphate <=> Hypoxanthine + 5-Phospho-alpha-D-ribose 1-diphosphate (R01132, EC 2.4.2.8). Catalysed by hypoxanthine phosphoribosyltransferase: hpt (ACLJJ6_07970).
  Xanthine => Xanthosine 5'-phosphate. Xanthosine 5'-phosphate + Diphosphate <=> Xanthine + 5-Phospho-alpha-D-ribose 1-diphosphate (R02142, EC 2.4.2.8). Catalysed by hypoxanthine phosphoribosyltransferase: hpt.
  ADP => dADP. dADP + Thioredoxin disulfide + H2O <=> Thioredoxin + ADP (R02017, EC 1.17.4.1). Catalysed by ribonucleoside-diphosphate reductase alpha chain: nrdE (ACLJJ6_07540).
  ATP => dATP. ATP + Formate <=> dATP + CO2 + H2O (R11634, EC 1.1.98.6). Catalysed by ribonucleoside-triphosphate reductase (formate): nrdD (ACLJJ6_01140).
  Guanine => GMP. GMP + Diphosphate <=> Guanine + 5-Phospho-alpha-D-ribose 1-diphosphate (R01229, EC 2.4.2.8). Catalysed by hypoxanthine phosphoribosyltransferase: hpt.
  GDP => dGDP. dGDP + Thioredoxin disulfide + H2O <=> GDP + Thioredoxin (R02019, EC 1.17.4.1). Catalysed by ribonucleoside-diphosphate reductase alpha chain: nrdE.
  N6-Succino-2-amino-2'-deoxyadenylate => dZMP. N6-Succino-2-amino-2'-deoxyadenylate <=> dZMP + Fumarate (R12851, EC 4.3.2.2). Catalysed by adenylosuccinate lyase: purB.
  GTP => Guanosine 3'-diphosphate 5'-triphosphate. ATP + GTP <=> AMP + Guanosine 3'-diphosphate 5'-triphosphate (R00429, EC 2.7.6.5). Catalysed by GTP diphosphokinase / guanosine-3',5'-bis(diphosphate) 3'-diphosphatase: ACLJJ6_04470.
  Guanosine 3',5'-bis(diphosphate) <=> GDP. Guanosine 3',5'-bis(diphosphate) + H2O <=> GDP + Diphosphate (R00336, EC 3.1.7.2). Catalysed by GTP diphosphokinase / guanosine-3',5'-bis(diphosphate) 3'-diphosphatase: ACLJJ6_04470.
  GTP => dGTP. GTP + Formate <=> dGTP + CO2 + H2O (R11633, EC 1.1.98.6). Catalysed by ribonucleoside-triphosphate reductase (formate): nrdD.
  Sulfate => Adenylyl sulfate. ATP + Sulfate <=> Diphosphate + Adenylyl sulfate (R00529, EC 2.7.7.4). Catalysed by sulfate adenylyltransferase: sat (ACLJJ6_07865).
  Adenylyl sulfate => 3'-Phosphoadenylyl sulfate. ATP + Adenylyl sulfate <=> ADP + 3'-Phosphoadenylyl sulfate (R00509, EC 2.7.1.25). Catalysed by adenylylsulfate kinase: cysC (ACLJJ6_07860).

This pathway is Purine metabolism - Pediococcus siamensis.
KEGG pathway psis00230
Class: Metabolism > Nucleotide metabolism

Modules complete in this genome
  PRPP biosynthesis, ribose-5P => PRPP (M00005)
